AGORA2 Coprococcus comes ERR1022354: Pyrimidine catabolism
Organism: Coprococcus comes ERR1022354
6 reactions and 6 genes.

1. Cytidine Deaminase, EC 3.5.4.5
   Cytidine + H2O + H+ => Ammonium + Uridine  (cytosol)
   Genes: ERR1022354.contigs.RAST.CDS.1896
   Rhea 16072; KEGG R01878; MetaNetX MNXR97039

2. Pyrimidine-Nucleoside Phosphorylase (Uracil), EC 2.4.2.2, 2.4.2.3
   phosphate + Uridine <=> alpha-D-Ribose 1-phosphate + uracil  (cytosol)
   Genes: ERR1022354.contigs.RAST.CDS.1894 or ERR1022354.contigs.RAST.CDS.1209
   Rhea 24391; KEGG R01876; MetaNetX MNXR103377

3. DCMP Deaminase, EC 3.5.4.12
   dCMP + H2O + H+ <=> dUMP + Ammonium  (cytosol)
   Genes: ERR1022354.contigs.RAST.CDS.1476
   Rhea 22927; KEGG R01663; MetaNetX MNXR97185

4. Deoxycytidine Deaminase, EC 3.5.4.5
   Deoxycytidine + H2O + H+ => Deoxyuridine + Ammonium  (cytosol)
   Genes: ERR1022354.contigs.RAST.CDS.1896
   Rhea 13436; KEGG R02485; MetaNetX MNXR97207

5. DUTP Diphosphatase, EC 3.6.1.-, 3.6.1.23, 3.6.1.9
   dUTP + H2O => dUMP + H+ + Diphosphate  (cytosol)
   Genes: ERR1022354.contigs.RAST.CDS.1393
   Rhea 10251; KEGG R02100; MetaNetX MNXR97822

6. P1,P4-Bis(5-nucleosyl)-tetraphosphate nucleotidohydrolase, EC 3.6.1.17
   H2O + P1,P4-Bis(5-uridyl) tetraphosphate; UppppU <=> 2 H+ + UMP + UTP  (cytosol)
   Genes: ERR1022354.contigs.RAST.CDS.1510
   MetaNetX MNXR73713